# Pyrimidine metabolism - Chitinibacter mangrovi
KEGG pathway cmav00240
Organism: Chitinibacter mangrovi (Prokaryotes > Bacteria > Betaproteobacteria > Chitinibacter)
Derived from the reference map by orthology, which does not show that the pathway is active here.
Only part of this genome's gene assignments is listed here.
Class: Metabolism > Nucleotide metabolism

## Pyrimidine deoxyribonucleotide biosynthesis, UDP => dTTP (module M00938, complete in this genome)
1) UDP => dUDP. Reaction R02018.
2) dUDP <=> dUTP. ATP + dUDP <=> ADP + dUTP (R02331, EC 2.7.4.6). Catalysed by nucleoside-diphosphate kinase: ndk (ABHF33_15790).
3) dUTP => dUMP. dUTP + H2O <=> dUMP + Diphosphate (R02100, EC 3.6.1.23). Catalysed by dUTP diphosphatase: dut (ABHF33_14440).
4) dUMP => dTMP. Reaction R02101 or R06613.
5) dTMP => dTDP. ATP + dTMP <=> ADP + dTDP (R02094, EC 2.7.4.9). Catalysed by dTMP kinase: tmk (ABHF33_01535).
6) dTDP <=> dTTP. ATP + dTDP <=> ADP + dTTP (R02093, EC 2.7.4.6). Catalysed by nucleoside-diphosphate kinase: ndk.

## Pyrimidine ribonucleotide biosynthesis, UMP => UDP/UTP,CDP/CTP (module M00052, partly present)
1) UMP <=> UDP. ATP + UMP <=> ADP + UDP (R00158, EC 2.7.4.22). Catalysed by uridylate kinase: pyrH (ABHF33_00685).
2) UDP <=> UTP. ATP + UDP <=> ADP + UTP (R00156, EC 2.7.4.6). Catalysed by nucleoside-diphosphate kinase: ndk.
3) UTP => CTP. Reaction R00571 or R00573.
4) CTP <=> CDP. ATP + CDP <=> ADP + CTP (R00570, EC 2.7.4.6). Catalysed by nucleoside-diphosphate kinase: ndk.

## Further reactions
L-Glutamine => Carbamoyl phosphate. 2 ATP + L-Glutamine + HCO3- + H2O <=> 2 ADP + Orthophosphate + L-Glutamate + Carbamoyl phosphate (R00575, EC 6.3.5.5). Catalysed by carbamoyl-phosphate synthase large subunit: carB (ABHF33_11850); carbamoyl-phosphate synthase small subunit: carA (ABHF33_11845).
Orotate + 5-Phospho-alpha-D-ribose 1-diphosphate <=> Orotidine 5'-phosphate. Orotidine 5'-phosphate + Diphosphate <=> Orotate + 5-Phospho-alpha-D-ribose 1-diphosphate (R01870, EC 2.4.2.10). Catalysed by orotate phosphoribosyltransferase: pyrE (ABHF33_09130).
Orotidine 5'-phosphate => UMP. Orotidine 5'-phosphate <=> UMP + CO2 (R00965, EC 4.1.1.23). Catalysed by orotidine-5'-phosphate decarboxylase: pyrF (ABHF33_16760).
Uracil => (Z)-3-Ureidoacrylate peracid. Uracil + Reduced FMN + Oxygen <=> (Z)-3-Ureidoacrylate peracid + FMN (R09936, EC 1.14.99.46). Catalysed by flavin reductase: ABHF33_05080.
Uracil => UMP. UMP + Diphosphate <=> Uracil + 5-Phospho-alpha-D-ribose 1-diphosphate (R00966, EC 2.4.2.9). Catalysed by uracil phosphoribosyltransferase: upp (ABHF33_01615).
UMP => Uridine. UMP + H2O <=> Uridine + Orthophosphate (R00963, EC 3.1.3.5). Catalysed by 5'/3'-nucleotidase: surE (ABHF33_16645).
dUMP => dUDP. ATP + dUMP <=> ADP + dUDP (R02098, EC 2.7.4.9). Catalysed by dTMP kinase: tmk.
dUMP => Deoxyuridine. dUMP + H2O <=> Deoxyuridine + Orthophosphate (R02102, EC 3.1.3.5). Catalysed by 5'/3'-nucleotidase: surE.
dTMP => Thymidine. dTMP + H2O <=> Thymidine + Orthophosphate (R01569, EC 3.1.3.5). Catalysed by 5'/3'-nucleotidase: surE.
UTP => dUTP. UTP + Formate <=> dUTP + CO2 + H2O (R11635, EC 1.1.98.6). Catalysed by ribonucleoside-triphosphate reductase (formate): nrdD (ABHF33_05215).
CMP => Cytidine. CMP + H2O <=> Cytidine + Orthophosphate (R00511, EC 3.1.3.5). Catalysed by 5'/3'-nucleotidase: surE.
CMP <=> CDP. ATP + CMP <=> ADP + CDP (R00512, EC 2.7.4.25). Catalysed by CMP/dCMP kinase: cmk (ABHF33_16785).
dCDP <=> dCTP. ATP + dCDP <=> ADP + dCTP (R02326, EC 2.7.4.6). Catalysed by nucleoside-diphosphate kinase: ndk.
dCMP => Deoxycytidine. dCMP + H2O <=> Deoxycytidine + Orthophosphate (R01664, EC 3.1.3.5). Catalysed by 5'/3'-nucleotidase: surE.
dCMP <=> dCDP. ATP + dCMP <=> ADP + dCDP (R01665, EC 2.7.4.25). Catalysed by CMP/dCMP kinase: cmk.
2'-Deoxy-5-hydroxymethylcytidine-5'-diphosphate => 2'-Deoxy-5-hydroxymethylcytidine-5'-triphosphate. 2'-Deoxy-5-hydroxymethylcytidine-5'-diphosphate + ATP <=> 2'-Deoxy-5-hydroxymethylcytidine-5'-triphosphate + ADP (R00139, EC 2.7.4.6). Catalysed by nucleoside-diphosphate kinase: ndk.
dCTP => dUTP. dCTP + H2O <=> dUTP + Ammonia (R02325, EC 3.5.4.13). Catalysed by dCTP deaminase: dcd (ABHF33_16245).
CTP => dCTP. CTP + Formate <=> dCTP + CO2 + H2O (R11636, EC 1.1.98.6). Catalysed by ribonucleoside-triphosphate reductase (formate): nrdD.
3'-UMP => Uridine. 3'-UMP + H2O <=> Uridine + Orthophosphate (R01877, EC 3.1.3.6). Catalysed by 5'/3'-nucleotidase: surE.
3'-CMP => Cytidine. 3'-CMP + H2O <=> Cytidine + Orthophosphate (R02370, EC 3.1.3.6). Catalysed by 5'/3'-nucleotidase: surE.

## Modules complete in this genome
Pyrimidine deoxyribonucleotide biosynthesis, UDP => dTTP (M00938)
